Synthesis of DNA

Organism: Malus domestica
Source: Plant Reactome R-MDO-9675868; GO: DNA replication (GO:0006260)

Inferred computationally, by protein orthology, from the curated rice pathway; names of forms and residue numbers follow that pathway's proteins.

Parent pathway: S phase
Contains the pathways:
- DNA replication Initiation (followed by: DNA strand Elongation)
- DNA strand Elongation (followed by: Maturation)
- Maturation

Members (sub-pathways included) (49): LOC103401388, LOC103401724, LOC103406063, LOC103408168, LOC103412403, LOC103413077, LOC103415561, LOC103419136, LOC103420106, LOC103423184, LOC103423359, LOC103423906, LOC103429235, LOC103432731, LOC103433134, LOC103434084, LOC103434984, LOC103435093, LOC103435330, LOC103440729, LOC103445384, LOC103445965, LOC103448783, LOC103451788, LOC103452171, LOC103454327, LOC103456110, MD02G0149700, MD02G0203100, MD03G0201700, MD04G0037100, MD04G0058700, MD04G0147900, MD05G0141800, MD06G0197200, MD07G0023400, MD07G0057900, MD07G0069400, MD09G0074400, MD10G0055500, MD11G0067800, MD11G0257700, MD13G0099100, MD13G0199300, MD14G0211600, MD15G0297100, MD16G0099100, MD16G0108500, MD16G0134200